ammonium transport

Organism: Arabidopsis thaliana Ler
Source: LerCyc enzyme list, placed on PMN pathways by enzyme name (computationally predicted pathway/genome database)

Reactions in order:
1. ammonium [out] => ammonium [in] (RXN-9615)
   enzyme: ammonium transporter, encoded by GENE-AXX17_AT3G26280, GENE-AXX17_AT4G15360, GENE-AXX17_AT3G26270

Genes (3): GENE-AXX17_AT3G26280, GENE-AXX17_AT4G15360, GENE-AXX17_AT3G26270

Identifier: PWY-5986
Pathway class: Nitrogen Compound Metabolism; Transport
Evidence in the reference record: experimental
References: PMID 17026539

Summary (from the reference record of this pathway):
Ammonium transport is necessary to transport ammonium from the soil into the root plasma. They play a role in making available ammonium for several metabolic processes, like the conversion of glycine to serine in the photorespiratory nitrogen cycle, deamination of pheylalanine, and degradation of amino acids. The protonated form of ammonium is the one that is available from the soil. It is common in the cytosol, mitochondria, vacoules and in the phloem and xylem of plants. Physiological studies have shown that there are two types of ammonium transporters, HAT and LAT i.e high and low affinity transporters in plants [PMID 1261225]. The expression of these transporters in shoots and roots indicate that they could be involved in intracellular transport within the plant in addition to transporting ammonium from the soil across the root plasma membrane [PMID 14701935]. These are transmembrane proteins belonging to ammonium transporter/methylamine permease/rhesus (AMT/MEP/Rh) protein family, present in all organisms [PMID 17026539].
